AGORA2 Lactobacillus mindensis DSM 14500: Vitamin B12 metabolism
Organism: Lactobacillus mindensis DSM 14500
6 reactions.
Reactions are grouped by the subsystem they have in other AGORA2 strains.

1. Cobinamide adenyltransferase, EC 2.5.1.17
   ATP + Cobinamide + H+ ⇌ Adenosyl cobinamide + triphosphate(5-)  (cytoplasm)

2. Adenosyl cobinamide kinase, EC 2.7.1.156
   Adenosyl cobinamide + ATP → Adenosyl cobinamide phosphate + ADP + H+  (cytoplasm)

3. Adenosyl cobinamide phosphate guanyltransferase, EC 2.7.1.156
   Adenosyl cobinamide phosphate + GTP + H+ → Adenosine-GDP-cobinamide + Diphosphate  (cytoplasm)

4. Adenosylcobalamin 5-phosphate synthase, EC 3.1.3.73
   Adenosine-GDP-cobinamide + N1-(alpha-D-ribosyl)-5,6-dimethylbenzimidazole → Adenosylcobalamin + GMP + H+  (cytoplasm)

5. Oxygen Independent coproporphyrinogen-III oxidase, EC 1.3.99.22
   2 S-Adenosyl-L-methionine + Coproporphyrinogen III → 2 CO2 + 2 5-Deoxyadenosine + 2 L-methionine + Protoporphyrinogen IX  (cytoplasm)

6. alpha-ribazole 5-phosphate phosphatase, EC 3.1.3.-
   N1-(5-Phospho-alpha-D-ribosyl)-5,6-dimethylbenzimidazole + H2O → phosphate + N1-(alpha-D-ribosyl)-5,6-dimethylbenzimidazole  (cytoplasm)